Glycolysis in Clostridium intestinale URNW

Class: Carbohydrate degradation. Proteins placed by automatic annotation (unreviewed entries).

Sub-pathway: D-glyceraldehyde 3-phosphate and glycerone phosphate from D-glucose
Step 2 of 4: glucose-6-phosphate isomerase (EC 5.3.1.9). Genes: pgi (CINTURNW_0316, U2NTR8)
  alpha-D-glucose 6-phosphate = beta-D-fructose 6-phosphate [RHEA:11816]
Step 3 of 4: diphosphate--fructose-6-phosphate 1-phosphotransferase (EC 2.7.1.90). Genes: pfp (CINTURNW_2977, U2Q1C2)
  beta-D-fructose 6-phosphate + diphosphate = beta-D-fructose 1,6-bisphosphate + phosphate + H(+) [RHEA:13613]
Step 3 of 4: 6-phosphofructokinase (EC 2.7.1.11). Genes: pfkA (CINTURNW_3568, U2NJP6), pfkA (CINTURNW_2386, U2Q3D4)
  beta-D-fructose 6-phosphate + ATP = beta-D-fructose 1,6-bisphosphate + ADP + H(+) [RHEA:16109]

Sub-pathway: pyruvate from D-glyceraldehyde 3-phosphate
Step 2 of 5: phosphoglycerate kinase (EC 2.7.2.3). Genes: pgk (CINTURNW_3067, U2PU36)
  (2R)-3-phosphoglycerate + ATP = (2R)-3-phospho-glyceroyl phosphate + ADP [RHEA:14801]
Step 3 of 5: phosphoglycerate mutase (2,3-diphosphoglycerate-dependent) (EC 5.4.2.11); phosphoglycerate mutase (2,3-diphosphoglycerate-independent) (EC 5.4.2.12). Genes: gpmA (CINTURNW_2736, U2Q0S7), gpmI (CINTURNW_3064, U2Q0Z7)
  (2R)-2-phosphoglycerate = (2R)-3-phosphoglycerate [RHEA:15901]
Step 4 of 5: phosphopyruvate hydratase (EC 4.2.1.11). Genes: eno (CINTURNW_3058, U2NLK5)
  (2R)-2-phosphoglycerate = phosphoenolpyruvate + H2O [RHEA:10164]
Step 5 of 5: pyruvate kinase (EC 2.7.1.40). Genes: CINTURNW_3567 (U2PZD1), CINTURNW_2833 (U2Q126), CINTURNW_0556 (U2Q772)
  pyruvate + ATP = phosphoenolpyruvate + ADP + H(+) [RHEA:18157]
